Protein biosynthesis > organelle machinery > mitochondrial ribosome > mitochondrial ribosome-associated proteins
Carica papaya, MapMan bin assignment (PLAZA 5.0)

Identifier: 17.7.1.3
Parent bin: Protein biosynthesis > organelle machinery > mitochondrial ribosome
Child terms with annotated genes: Protein biosynthesis > organelle machinery > mitochondrial ribosome > mitochondrial ribosome-associated proteins > regulatory protein (PNM1) (1); Protein biosynthesis > organelle machinery > mitochondrial ribosome > mitochondrial ribosome-associated proteins > regulatory protein (PPR336) (1); Protein biosynthesis > organelle machinery > mitochondrial ribosome > mitochondrial ribosome-associated proteins > ribosome biogenesis GTPase (SIN2) (1)

Protein biosynthesis > organelle machinery > mitochondrial ribosome > mitochondrial ribosome-associated proteins > regulatory protein (PNM1) (1):
- Cpa.g.sc67.22

Protein biosynthesis > organelle machinery > mitochondrial ribosome > mitochondrial ribosome-associated proteins > regulatory protein (PPR336) (1):
- Cpa.g.sc198.30

Protein biosynthesis > organelle machinery > mitochondrial ribosome > mitochondrial ribosome-associated proteins > ribosome biogenesis GTPase (SIN2) (1):
- Cpa.g.c32367
